Protoporphyrin-IX biosynthesis in Brevundimonas basaltis

Class: Porphyrin-containing compound metabolism. Proteins placed by automatic annotation (unreviewed entries).

Sub-pathway: 5-aminolevulinate from glycine
Step 1 of 1: 5-aminolevulinate synthase (EC 2.3.1.37). Genes: HNQ67_000404 (A0A7W8MF79)
  succinyl-CoA + glycine + H(+) = 5-aminolevulinate + CO2 + CoA [RHEA:12921]

Sub-pathway: coproporphyrinogen-III from 5-aminolevulinate
Step 1 of 4: porphobilinogen synthase (EC 4.2.1.24). Genes: HNQ67_000396 (A0A7W8HW56)
  2 5-aminolevulinate = porphobilinogen + 2 H2O + H(+) [RHEA:24064]
Step 2 of 4: hydroxymethylbilane synthase (EC 2.5.1.61). Genes: hemC (HNQ67_001368, A0A7W8MGN9)
  4 porphobilinogen + H2O = hydroxymethylbilane + 4 NH4(+) [RHEA:13185]

Sub-pathway: protoporphyrinogen-IX from coproporphyrinogen-III (O2 route)
Step 1 of 1: coproporphyrinogen oxidase (EC 1.3.3.3). Genes: hemF (HNQ67_002067, A0A7W8MGT0)
  coproporphyrinogen III + O2 + 2 H(+) = protoporphyrinogen IX + 2 CO2 + 2 H2O [RHEA:18257]

Sub-pathway: protoporphyrin-IX from protoporphyrinogen-IX
Step 1 of 1. Genes: HNQ67_001210 (A0A7W8HXF9)
  protoporphyrinogen IX + 3 A = protoporphyrin IX + 3 AH2 [RHEA:62000]

Not placed at a step:
Other members. Genes: HNQ67_001212 (A0A7W8HZ14)
